MapMan bin: Cytoskeleton organisation > microtubular network > microtubule dynamics > microtubule (MT) plus-end-tracking > MT plus-end-tracking protein (GPT)
Species: Trochodendron aralioides
Database: MapMan bin assignment (PLAZA 5.0)
Identifier: 20.1.5.1.2
Parent bin: Cytoskeleton organisation > microtubular network > microtubule dynamics > microtubule (MT) plus-end-tracking

Genes assigned to this bin (2):
- TAR623G0684
- TAR633G0548
